Pathway: Lysine degradation - Naasia aerilata
KEGG pathway naei00310
Organism: Naasia aerilata (Prokaryotes > Bacteria > Actinomycetota > Naasia)
Genes are placed on KEGG's reference pathway by orthology. The organism may not use every step.
Only part of this genome's gene assignments is listed here.
Class: Metabolism > Amino acid metabolism

Reactions
- 5-Aminopentanoate <=> 5-Oxopentanoate. 5-Aminopentanoate + 2-Oxoglutarate <=> 5-Oxopentanoate + L-Glutamate (R02274, EC 2.6.1.48). Catalysed by 4-aminobutyrate aminotransferase / (S)-3-amino-2-methylpropionate transaminase / 5-aminovalerate transaminase: GCM126_00770, GCM126_04180.
- 5-Oxopentanoate <=> Glutarate. 5-Oxopentanoate + NAD+ + H2O <=> Glutarate + NADH + H+ (R02401, EC 1.2.1.20). Catalysed by succinate-semialdehyde dehydrogenase / glutarate-semialdehyde dehydrogenase: GCM126_04330, gabD1 (GCM126_11860), GCM126_34010.
- Glutaryl-CoA => Crotonoyl-CoA. Glutaryl-CoA + Electron-transferring flavoprotein <=> Crotonoyl-CoA + Reduced electron-transferring flavoprotein + CO2 (R02488, EC 1.3.8.6). Catalysed by glutaryl-CoA dehydrogenase: GCM126_05520, GCM126_11830, gcdH (GCM126_18780), GCM126_34140.
- Crotonoyl-CoA => (S)-3-Hydroxybutanoyl-CoA. (S)-3-Hydroxybutanoyl-CoA <=> Crotonoyl-CoA + H2O (R03026, EC 4.2.1.17). Catalysed by enoyl-CoA hydratase: paaG_1 (GCM126_00160).
- Acetoacetyl-CoA => Acetyl-CoA. 2 Acetyl-CoA <=> CoA + Acetoacetyl-CoA (R00238, EC 2.3.1.9). Catalysed by acetyl-CoA C-acetyltransferase: fadA3 (GCM126_00170), GCM126_03450, GCM126_34130, GCM126_36270.
- Enzyme N6-(dihydrolipoyl)lysine => Enzyme N6-(lipoyl)lysine. Enzyme N6-(dihydrolipoyl)lysine + NAD+ <=> Enzyme N6-(lipoyl)lysine + NADH + H+ (R07618, EC 1.8.1.4). Catalysed by dihydrolipoyl dehydrogenase: pdhD (GCM126_27170).
- 4-Trimethylammoniobutanal => 4-Trimethylammoniobutanoate. 4-Trimethylammoniobutanal + NAD+ + H2O <=> 4-Trimethylammoniobutanoate + NADH + H+ (R03283, EC 1.2.1.3). Catalysed by aldehyde dehydrogenase (NAD+): GCM126_35920.
